One subsystem of EMBL GEMs Chromohalobacter japonicus CJ, a genome-scale metabolic model of Chromohalobacter japonicus CJ: 4 reactions and 2 genes.
The model file names no subsystems; reactions are grouped by the subsystem or pathway that their identifiers have in BiGG, VMH, KEGG or MetaCyc, so a group may be only a fragment of its pathway.

reaction | equation | compartment | EC | gene rule | PMID
Nicotinate-mononucleotide adenylyltransferase | ATP + Deamino-NAD+ + L-Glutamine + H2O -> AMP + L-Glutamate + H+ + NAD+ + Diphosphate | cytosol | 6.3.5.1 | WP_040239230.1 | -
Nicotinamide ribonucleotide phosphohydrolase | H2O + NMN -> Phosphate + N Ribosylnicotinamide C11H15N2O5 | cytosol | 3.1.3.5 | WP_040244076.1 | -
Nucleotide phosphatase | H+ + Nicotinate + Alpha-D-Ribose 1-phosphate -> Phosphate + Nicotinate D-ribonucleoside | cytosol | 2.4.2.1 | - | -
Nicotinate D-ribonucleotide synthase (ATP) | ATP + Nicotinate D-ribonucleoside -> ADP + H+ + Nicotinate D-ribonucleotide | cytosol | 2.7.1.173 | WP_040244076.1 | -

Subsystem: NAD Metabolism